Poly-(R)-3-hydroxybutanoate biosynthesis in Natronorubrum sulfidifaciens JCM 14089

Class: Biopolymer metabolism. Proteins placed by automatic annotation (unreviewed entries).

Other members. Genes: C495_02305 (L9WFN2)
